Pathway: Monobactam biosynthesis - Microbacterium jiangjiandongii
KEGG pathway mji00261
Organism: Microbacterium jiangjiandongii (Prokaryotes > Bacteria > Actinomycetota > Microbacterium)
The steps and any description are KEGG's general ones. This genome's genes are matched to them by orthology.
Only part of this genome's gene assignments is listed here.
Class: Metabolism > Biosynthesis of other secondary metabolites

[Reactions]
- Pyruvate + L-Aspartate 4-semialdehyde => (2S,4S)-4-Hydroxy-2,3,4,5-tetrahydrodipicolinate. L-Aspartate 4-semialdehyde + Pyruvate <=> (2S,4S)-4-Hydroxy-2,3,4,5-tetrahydrodipicolinate + H2O (R10147, EC 4.3.3.7). Catalysed by 4-hydroxy-tetrahydrodipicolinate synthase: dapA (QNO14_04420).
- (2S,4S)-4-Hydroxy-2,3,4,5-tetrahydrodipicolinate => 2,3,4,5-Tetrahydrodipicolinate. 2,3,4,5-Tetrahydrodipicolinate + NAD+ + H2O <=> (2S,4S)-4-Hydroxy-2,3,4,5-tetrahydrodipicolinate + NADH + H+ (R04198, EC 1.17.1.8). Catalysed by 4-hydroxy-tetrahydrodipicolinate reductase: dapB (QNO14_04370).
- (2S,4S)-4-Hydroxy-2,3,4,5-tetrahydrodipicolinate => 2,3,4,5-Tetrahydrodipicolinate. 2,3,4,5-Tetrahydrodipicolinate + NADP+ + H2O <=> (2S,4S)-4-Hydroxy-2,3,4,5-tetrahydrodipicolinate + NADPH + H+ (R04199, EC 1.17.1.8). Catalysed by 4-hydroxy-tetrahydrodipicolinate reductase: dapB.

[Other genes on the map]
- QNO14_11000: aspartate-semialdehyde dehydrogenase [K00133; EC 1.2.1.11]
